A KEGG organism pathway
Organism: Mycolicibacterium thermoresistibile (Prokaryotes > Bacteria > Actinomycetota > Mycolicibacterium)
Genes are placed on KEGG's reference pathway by orthology. The organism may not use every step.

Reactions:
- OPC8-CoA => trans-2-Enoyl-OPC8-CoA. OPC8-CoA + FAD <=> trans-2-Enoyl-OPC8-CoA + FADH2 (R07888, EC 1.3.3.6). Catalysed by acyl-CoA oxidase: 4412656_01736.
- 3-Oxo-OPC8-CoA => OPC6-CoA. OPC6-CoA + Acetyl-CoA <=> CoA + 3-Oxo-OPC8-CoA (R07891, EC 2.3.1.16). Catalysed by acetyl-CoA acyltransferase: paaJ (4412656_00431), fadA_2 (4412656_00714), fadA6_2 (4412656_03068), fadA_3 (4412656_03466), fadA5 (4412656_04061), pcaF_5 (4412656_04080).
- OPC6-CoA => trans-2-Enoyl-OPC6-CoA. OPC6-CoA + FAD <=> trans-2-Enoyl-OPC6-CoA + FADH2 (R07892, EC 1.3.3.6). Catalysed by acyl-CoA oxidase: 4412656_01736.
- 3-Oxo-OPC6-CoA => OPC4-CoA. OPC4-CoA + Acetyl-CoA <=> CoA + 3-Oxo-OPC6-CoA (R07895, EC 2.3.1.16). Catalysed by acetyl-CoA acyltransferase: paaJ, fadA_2, fadA6_2, fadA_3, fadA5, pcaF_5.
- OPC4-CoA => trans-2-Enoyl-OPC4-CoA. OPC4-CoA + FAD <=> trans-2-Enoyl-OPC4-CoA + FADH2 (R07896, EC 1.3.3.6). Catalysed by acyl-CoA oxidase: 4412656_01736.
- 3-Oxo-OPC4-CoA => (+)-7-Isojasmonic acid CoA. (+)-7-Isojasmonic acid CoA + Acetyl-CoA <=> CoA + 3-Oxo-OPC4-CoA (R07899, EC 2.3.1.16). Catalysed by acetyl-CoA acyltransferase: paaJ, fadA_2, fadA6_2, fadA_3, fadA5, pcaF_5.

The pathway described above: alpha-Linolenic acid metabolism - Mycolicibacterium thermoresistibile
KEGG pathway mthn00592
Class: Metabolism > Lipid metabolism
